Thiamine diphosphate biosynthesis in Calyptomena viridis

Class: Cofactor biosynthesis. Proteins placed by automatic annotation (unreviewed entries).

Sub-pathway: thiamine diphosphate from thiamine
Step 1 of 1. Genes: Tpk1 (CALVIR_R00606, A0A851CK51)
  thiamine + UTP = thiamine diphosphate + UMP + H(+) [RHEA:79423]
